# Solute transport > primary active transport > P-type ATPase superfamily > P2 family

Organism: Erigeron canadensis
Source: MapMan bin assignment (PLAZA 5.0)

Solute transport > primary active transport > P-type ATPase superfamily > P2 family > P2A-type calcium cation-transporting ATPase (ECA) (5):
ECA232G0094, ECA236G3127, ECA236G4249, ECA247G3436, ECA248G2486

Solute transport > primary active transport > P-type ATPase superfamily > P2 family > P2B-type calcium cation-transporting ATPase (ACA) (15):
- ECA232G0188
- ECA232G2630
- ECA234G3457
- ECA236G1800
- ECA236G3145
- ECA238G1772
- ECA246G3559
- ECA247G2416
- ECA247G2548
- ECA247G3269
- ECA248G0030
- ECA248G1805
- ECA248G2530
- ECA248G2874
- ECA248G3935

Identifier: 24.1.2.2
Parent bin: Solute transport > primary active transport > P-type ATPase superfamily
Child terms with annotated genes: Solute transport > primary active transport > P-type ATPase superfamily > P2 family > P2A-type calcium cation-transporting ATPase (ECA) (5); Solute transport > primary active transport > P-type ATPase superfamily > P2 family > P2B-type calcium cation-transporting ATPase (ACA) (15)
